A KEGG organism pathway
Organism: Brachybacterium saurashtrense (Prokaryotes > Bacteria > Actinomycetota > Brachybacterium)
Projected from a reference pathway through KEGG orthologs, so not all of it need apply to this organism.

Reaction sequence 1 (genes listed for only part of it)
1. GTP => Formamidopyrimidine nucleoside triphosphate. GTP + H2O <=> Formamidopyrimidine nucleoside triphosphate (R00428, EC 3.5.4.16). Catalysed by GTP cyclohydrolase IA: folE (DWV08_03665).
2. Formamidopyrimidine nucleoside triphosphate => 2,5-Diaminopyrimidine nucleoside triphosphate. Formamidopyrimidine nucleoside triphosphate + H2O <=> 2,5-Diaminopyrimidine nucleoside triphosphate + Formate (R05046, EC 3.5.4.16). Catalysed by GTP cyclohydrolase IA: folE.
3. 2,5-Diaminopyrimidine nucleoside triphosphate <=> 2,5-Diamino-6-(5'-triphosphoryl-3',4'-trihydroxy-2'-oxopentyl)-amino-4-oxopyrimidine (R05048, EC 3.5.4.16). Catalysed by GTP cyclohydrolase IA: folE.
4. 2,5-Diamino-6-(5'-triphosphoryl-3',4'-trihydroxy-2'-oxopentyl)-amino-4-oxopyrimidine => 7,8-Dihydroneopterin 3'-triphosphate. 7,8-Dihydroneopterin 3'-triphosphate + H2O <=> 2,5-Diamino-6-(5'-triphosphoryl-3',4'-trihydroxy-2'-oxopentyl)-amino-4-oxopyrimidine (R04639, EC 3.5.4.16). Catalysed by GTP cyclohydrolase IA: folE.
5. 7,8-Dihydroneopterin 3'-triphosphate => Dihydroneopterin phosphate. Reaction R04638. No gene is listed for this step.
6. Dihydroneopterin phosphate => 7,8-Dihydroneopterin. Reaction R04621. No gene is listed for this step.
* Alternative to steps 5-6: 7,8-Dihydroneopterin 3'-triphosphate => 7,8-Dihydroneopterin. 7,8-Dihydroneopterin 3'-triphosphate + 3 H2O <=> 7,8-Dihydroneopterin + 3 Orthophosphate (R04620, EC 3.1.3.1). Catalysed by alkaline phosphatase D: DWV08_11715.
7. 7,8-Dihydroneopterin => 6-(Hydroxymethyl)-7,8-dihydropterin. 7,8-Dihydroneopterin <=> Glycolaldehyde + 6-(Hydroxymethyl)-7,8-dihydropterin (R03504, EC 4.1.2.25). Catalysed by dihydroneopterin aldolase / 2-amino-4-hydroxy-6-hydroxymethyldihydropteridine diphosphokinase: folK (DWV08_03675).
8. 6-(Hydroxymethyl)-7,8-dihydropterin => 6-Hydroxymethyl-7,8-dihydropterin diphosphate. ATP + 6-(Hydroxymethyl)-7,8-dihydropterin <=> AMP + 6-Hydroxymethyl-7,8-dihydropterin diphosphate (R03503, EC 2.7.6.3). Catalysed by dihydroneopterin aldolase / 2-amino-4-hydroxy-6-hydroxymethyldihydropteridine diphosphokinase: folK.
9. From the product of step 7: 6-(Hydroxymethyl)-7,8-dihydropterin => Dihydropteroate. 6-(Hydroxymethyl)-7,8-dihydropterin + 4-Aminobenzoate <=> Dihydropteroate + H2O (R03066, EC 2.5.1.15). Catalysed by dihydropteroate synthase: folP (DWV08_11160), folP (DWV08_03670).
10. From the product of step 8: 6-Hydroxymethyl-7,8-dihydropterin diphosphate => Dihydropteroate. 6-Hydroxymethyl-7,8-dihydropterin diphosphate + 4-Aminobenzoate <=> Diphosphate + Dihydropteroate (R03067, EC 2.5.1.15). Catalysed by dihydropteroate synthase: folP.
11. Dihydropteroate => Dihydrofolate. ATP + Dihydropteroate + L-Glutamate <=> ADP + Orthophosphate + Dihydrofolate (R02237, EC 6.3.2.12, 6.3.2.17). Catalysed by dihydrofolate synthase / folylpolyglutamate synthase: DWV08_02180.
12. Dihydrofolate <=> Tetrahydrofolate. Tetrahydrofolate + NAD+ <=> Dihydrofolate + NADH + H+ (R00936, EC 1.5.1.3). Catalysed by dihydrofolate reductase: DWV08_12285. Alternatively: Tetrahydrofolate + NADP+ <=> Dihydrofolate + NADPH + H+ (R00939, EC 1.5.1.3). Catalysed by dihydrofolate reductase: DWV08_12285.

Reaction sequence 2 (genes listed for only part of it)
1. GTP => (8S)-3',8-Cyclo-7,8-dihydroguanosine 5'-triphosphate. GTP + S-Adenosyl-L-methionine + Reduced acceptor <=> (8S)-3',8-Cyclo-7,8-dihydroguanosine 5'-triphosphate + 5'-Deoxyadenosine + L-Methionine + Acceptor (R09394, EC 4.1.99.22). Catalysed by GTP 3',8-cyclase: DWV08_01550.
2. (8S)-3',8-Cyclo-7,8-dihydroguanosine 5'-triphosphate => Precursor Z. (8S)-3',8-Cyclo-7,8-dihydroguanosine 5'-triphosphate + H2O <=> Precursor Z + Diphosphate (R11372, EC 4.6.1.17). Catalysed by cyclic pyranopterin monophosphate synthase: moaC (DWV08_01560).
3. Precursor Z => Molybdopterin. Precursor Z + 2 Thiocarboxy-[sulfur-carrier protein] <=> Molybdopterin + 2 Sulfur-carrier protein (R09395, EC 2.8.1.12). Catalysed by molybdopterin synthase catalytic subunit: DWV08_01570.
4. Molybdopterin => Adenylated molybdopterin. Reaction R09726. No gene is listed for this step.
5. Adenylated molybdopterin => Molybdoenzyme molybdenum cofactor. Adenylated molybdopterin + Molybdate <=> Molybdoenzyme molybdenum cofactor + AMP + H2O (R09735, EC 2.10.1.1). Catalysed by molybdopterin molybdotransferase: DWV08_01510, DWV08_01555.

Further reactions
* GTP => 2,5-Diamino-6-(5-phospho-D-ribosylamino)pyrimidin-4(3H)-one. GTP + 4 H2O <=> Formate + 2,5-Diamino-6-(5-phospho-D-ribosylamino)pyrimidin-4(3H)-one + 2 Orthophosphate (R00425, EC 3.5.4.25). Catalysed by 3,4-dihydroxy 2-butanone 4-phosphate synthase / GTP cyclohydrolase II: ribB (DWV08_13970).
* Dihydrofolate <=> Folate. Dihydrofolate + NAD+ <=> Folate + NADH + H+ (R02235, EC 1.5.1.3). Catalysed by dihydrofolate reductase: DWV08_12285.
* Folate => Tetrahydrofolate. Tetrahydrofolate + 2 NAD+ <=> Folate + 2 NADH + 2 H+ (R00937, EC 1.5.1.3). Catalysed by dihydrofolate reductase: DWV08_12285.
* Tetrahydrofolate <=> THF-L-glutamate. ATP + Tetrahydrofolate + L-Glutamate <=> ADP + Orthophosphate + THF-L-glutamate (R00942, EC 6.3.2.17). Catalysed by dihydrofolate synthase / folylpolyglutamate synthase: DWV08_02180.
* Folate => Tetrahydrofolate. Tetrahydrofolate + 2 NADP+ <=> Folate + 2 NADPH + 2 H+ (R00940, EC 1.5.1.3). Catalysed by dihydrofolate reductase: DWV08_12285.
* Dihydrofolate <=> Folate. Dihydrofolate + NADP+ <=> Folate + NADPH + H+ (R02236, EC 1.5.1.3). Catalysed by dihydrofolate reductase: DWV08_12285.
* 4a-Hydroxytetrahydrobiopterin => Dihydrobiopterin. 4a-Hydroxytetrahydrobiopterin <=> Dihydrobiopterin + H2O (R04734, EC 4.2.1.96). Catalysed by 4a-hydroxytetrahydrobiopterin dehydratase: DWV08_08720.
* 7,8-Dihydrobiopterin => Tetrahydrobiopterin. Tetrahydrobiopterin + NADP+ <=> 7,8-Dihydrobiopterin + NADPH + H+ (R11765, EC 1.5.1.3). Catalysed by dihydrofolate reductase: DWV08_12285.
* Chorismate => 4-Amino-4-deoxychorismate. Chorismate + L-Glutamine <=> 4-Amino-4-deoxychorismate + L-Glutamate (R01716, EC 2.6.1.85). Catalysed by para-aminobenzoate synthetase component II: DWV08_11210; para-aminobenzoate synthetase / 4-amino-4-deoxychorismate lyase: pabB (DWV08_13715).
* 4-Amino-4-deoxychorismate => 4-Aminobenzoate. 4-Amino-4-deoxychorismate <=> 4-Aminobenzoate + Pyruvate (R05553, EC 4.1.3.38). Catalysed by 4-amino-4-deoxychorismate lyase: DWV08_15940; para-aminobenzoate synthetase / 4-amino-4-deoxychorismate lyase: pabB.
* THF-polyglutamate <=> THF-polyglutamate. ATP + THF-polyglutamate(n) + L-Glutamate <=> ADP + Orthophosphate + THF-polyglutamate(n+1) (R04241, EC 6.3.2.17). Catalysed by dihydrofolate synthase / folylpolyglutamate synthase: DWV08_02180.

Compounds on the reference map, across all species
GTP; Tetrahydrofolate; 5-Phospho-alpha-D-ribose 1-diphosphate; 4-Hydroxybenzoate; Chorismate; Glycolaldehyde; Dihydrobiopterin; Tetrahydrobiopterin; Dihydrofolate; Folate; 4-Aminobenzoate; Sepiapterin; Dihydropteroate; 5,6,7,8-Tetrahydromethanopterin; 6-(Hydroxymethyl)-7,8-dihydropterin; 2,5-Diamino-6-(5-phospho-D-ribosylamino)pyrimidin-4(3H)-one; Pyrimidodiazepine; 7,8-Dihydrobiopterin; THF-polyglutamate; 6-Pyruvoyltetrahydropterin; 6-Lactoyl-5,6,7,8-tetrahydropterin; 6-Hydroxymethyl-7,8-dihydropterin diphosphate; 7,8-Dihydroneopterin; 7,8-Dihydroneopterin 3'-triphosphate; Formamidopyrimidine nucleoside triphosphate; 2,5-Diaminopyrimidine nucleoside triphosphate; Molybdopterin; Dihydroneopterin phosphate; Neopterin; 7,8-Dihydromethanopterin; 2,5-Diamino-6-(5'-triphosphoryl-3',4'-trihydroxy-2'-oxopentyl)-amino-4-oxopyrimidine; Biopterin; THF-L-glutamate; 4-Amino-4-deoxychorismate; 4a-Hydroxytetrahydrobiopterin; 7-Cyano-7-carbaguanine; 7-Aminomethyl-7-carbaguanine; Molybdoenzyme molybdenum cofactor; Precursor Z; Tetrahydrosarcinapterin; Adenylated molybdopterin; Guanylyl molybdenum cofactor; 6-Carboxy-5,6,7,8-tetrahydropterin; 7-Carboxy-7-carbaguanine; L-threo-Tetrahydrobiopterin; 4-(beta-D-Ribofuranosyl)aniline 5'-phosphate; N-[(7,8-Dihydropterin-6-yl)methyl]-4-(beta-D-ribofuranosyl)aniline 5'-phosphate; 7,8-Dihydroneopterin 2'-phosphate; 7,8-Dihydroneopterin 2',3'-cyclic phosphate; 5,6,7,8-Tetrahydromonapterin; 7,8-Dihydromonapterin; 7,8-Dihydroxanthopterin; 7,8-Dihydromonapterin 3'-triphosphate; 4-(beta-D-Ribofuranosyl)phenol 5'-phosphate; (8S)-3',8-Cyclo-7,8-dihydroguanosine 5'-triphosphate; Cytidylyl molybdenum cofactor; Thio-molybdenum cofactor; 6-(1'-Hydroxy-2'-oxopropyl)-tetrahydropterin

Name of this pathway: Folate biosynthesis - Brachybacterium saurashtrense
KEGG pathway bsau00790
Class: Metabolism > Metabolism of cofactors and vitamins

Related pathways
* Purine metabolism; Benzoate degradation; Phenylalanine, tyrosine and tryptophan biosynthesis; One carbon pool by folate; Methane metabolism
